A KEGG organism pathway
Organism: Bacillus licheniformis ATCC 14580 (Prokaryotes > Bacteria > Bacilli > Bacillus)
The steps and any description are KEGG's general ones. This genome's genes are matched to them by orthology.

## Reaction sequence 1
Step 1: Phosphatidate => CDP-diacylglycerol. CTP + Phosphatidate <=> Diphosphate + CDP-diacylglycerol (R01799, EC 2.7.7.41). Catalysed by phosphatidate cytidylyltransferase: cdsA (BL01238).
Step 2: CDP-diacylglycerol => Phosphatidylserine. CDP-diacylglycerol + L-Serine <=> CMP + Phosphatidylserine (R01800, EC 2.7.8.8). Catalysed by CDP-diacylglycerol---serine O-phosphatidyltransferase: pssA (BL02540).
Step 3: Phosphatidylserine => Phosphatidylethanolamine. Phosphatidylserine <=> Phosphatidylethanolamine + CO2 (R02055, EC 4.1.1.65). Catalysed by phosphatidylserine decarboxylase: psd (BL02542).

## Further reactions
1,2-Diacyl-sn-glycerol => Phosphatidate. ATP + 1,2-Diacyl-sn-glycerol <=> ADP + Phosphatidate (R02240, EC 2.7.1.107). Catalysed by diacylglycerol kinase (ATP): yerQ (BL02630).
sn-Glycero-3-phosphocholine => sn-Glycerol 3-phosphate + Choline. sn-Glycero-3-phosphocholine + H2O <=> Choline + sn-Glycerol 3-phosphate (R01030, EC 3.1.4.46). Catalysed by glycerophosphoryl diester phosphodiesterase: yhdW (BL02843), BL05263, BL02963, glpQ (BL00184), BL05139.
sn-Glycerol 3-phosphate <=> Glycerone phosphate. sn-Glycerol 3-phosphate + NAD+ <=> Glycerone phosphate + NADH + H+ (R00842, EC 1.1.1.94). Catalysed by glycerol-3-phosphate dehydrogenase (NAD(P)+): gpsA (BL02791).
1-Acyl-sn-glycerol 3-phosphate => Phosphatidate. Phosphatidate + CoA <=> 1-Acyl-sn-glycerol 3-phosphate + Acyl-CoA (R02241, EC 2.3.1.51). Catalysed by 1-acyl-sn-glycerol-3-phosphate acyltransferase: BL02884.
Glycerone phosphate => sn-Glycerol 1-phosphate. sn-Glycerol 1-phosphate + NAD+ <=> Glycerone phosphate + NADH + H+ (R05679, EC 1.1.1.261). Catalysed by glycerol-1-phosphate dehydrogenase [NAD(P)+]: BL00250, araM (BL00349).
sn-Glycerol 1-phosphate => Heptaprenylglyceryl phosphate. sn-Glycerol 1-phosphate + all-trans-Heptaprenyl diphosphate <=> Heptaprenylglyceryl phosphate + Diphosphate (R12699, EC 2.5.1.-). Catalysed by heptaprenylglyceryl phosphate synthase: pcrB (BL00587).
Heptaprenylglycerol => Diacetylheptaprenylglycerol. Heptaprenylglycerol + 2 Acetyl-CoA <=> Diacetylheptaprenylglycerol + 2 CoA (R12701, EC 2.3.1.-). Catalysed by heptaprenylglycerol acetyltransferase: yvoF (BL03405).
Glycerone phosphate => sn-Glycerol 1-phosphate. sn-Glycerol 1-phosphate + NADP+ <=> Glycerone phosphate + NADPH + H+ (R05680, EC 1.1.1.261). Catalysed by glycerol-1-phosphate dehydrogenase [NAD(P)+]: BL00250, araM.
sn-Glycerol 3-phosphate <=> Glycerone phosphate. sn-Glycerol 3-phosphate + NADP+ <=> Glycerone phosphate + NADPH + H+ (R00844, EC 1.1.1.94). Catalysed by glycerol-3-phosphate dehydrogenase (NAD(P)+): gpsA.
sn-Glycerol 3-phosphate <=> Glycerone phosphate. sn-Glycerol 3-phosphate + FAD <=> Glycerone phosphate + FADH2 (R00848, EC 1.1.5.3). Catalysed by glycerol-3-phosphate dehydrogenase: glpD (BL02902).
sn-Glycerol 3-phosphate => CDP-glycerol. CTP + sn-Glycerol 3-phosphate <=> Diphosphate + CDP-glycerol (R00856, EC 2.7.7.39). Catalysed by glycerol-3-phosphate cytidylyltransferase: tagD (BL02464).
sn-Glycerol 3-phosphate => 1-Acyl-sn-glycerol 3-phosphate. Acyl phosphate + sn-Glycerol 3-phosphate <=> 1-Acyl-sn-glycerol 3-phosphate + Orthophosphate (R12241, EC 2.3.1.275). Catalysed by acyl phosphate:glycerol-3-phosphate acyltransferase: yneS (BL02954).
sn-Glycero-3-phosphoethanolamine => Ethanolamine + sn-Glycerol 3-phosphate. sn-Glycero-3-phosphoethanolamine + H2O <=> Ethanolamine + sn-Glycerol 3-phosphate (R01470, EC 3.1.4.46). Catalysed by glycerophosphoryl diester phosphodiesterase: yhdW, BL05263, BL02963, glpQ, BL05139.
CDP-diacylglycerol => Phosphatidylglycerophosphate. CDP-diacylglycerol + sn-Glycerol 3-phosphate <=> CMP + Phosphatidylglycerophosphate (R01801, EC 2.7.8.5). Catalysed by CDP-diacylglycerol---glycerol-3-phosphate 3-phosphatidyltransferase: pgsA (BL01195).
Phosphatidylglycerol => Cardiolipin. 2 Phosphatidylglycerol <=> Cardiolipin + Glycerol (R07390, EC 2.7.8.-). Catalysed by cardiolipin synthase A/B: ywnE (BL04039), ywjE (BL03965).

## Other genes on the map
ytpA (BL00003): Probable lysophospholipase YtpA [K01048; EC 3.1.1.5]

## Compounds on the reference map, across all species
Acyl-CoA; L-Serine; Acetaldehyde; sn-Glycerol 3-phosphate; Glycerone phosphate; Choline; Phosphatidylcholine; Ethanolamine; CDP-diacylglycerol; CDP-choline; Phosphatidylglycerol; Ethanolamine phosphate; Phosphatidylethanolamine; Phosphatidate; CDP-glycerol; CDP-ethanolamine; Choline phosphate; sn-Glycerol 1-phosphate; 1,2-Diacyl-sn-glycerol; sn-Glycero-3-phosphocholine; 1-Acyl-sn-glycerol 3-phosphate; 1-Phosphatidyl-D-myo-inositol; N-Methylethanolamine phosphate; sn-Glycero-3-phosphoethanolamine; Phosphatidyl-N-methylethanolamine; Acetylcholine; Phosphatidylserine; Acylglycerone phosphate; 1-Acylglycerophosphoinositol; L-Serine-phosphoethanolamine; Phosphatidylglycerophosphate; 2-Acyl-sn-glycerol 3-phosphate; 1-Acyl-sn-glycero-3-phosphocholine; 2-Acyl-sn-glycero-3-phosphocholine; Phosphatidyl-N-dimethylethanolamine; 1-Acyl-sn-glycero-3-phosphoethanolamine; 3-(O-Geranylgeranyl)-sn-glycerol 1-phosphate; 2,3-Bis-(O-geranylgeranyl)-sn-glycerol 1-phosphate; 2-Acyl-sn-glycero-3-phosphoethanolamine; 2-Acyl-sn-glycero-3-phosphoserine; Aminoacyl-phosphatidylglycerol; Cardiolipin; Triethanolamine; Diethanolamine; Phosphodimethylethanolamine; CDP-2,3-bis-(O-geranylgeranyl)-sn-glycerol; 1-Acyl-sn-glycero-3-phosphoserine; 1-Acyl-sn-glycero-3-phosphoglycerol; Monolysocardiolipin; Diacylglycerylhomoserine; Diacylglyceryl-N,N,N-trimethylhomoserine; 2,3-Bis-(O-geranylgeranyl)-sn-glycero-1-phospho-L-serine; 2,3-Bis-(O-phytanyl)-sn-glycerol 1-phosphate; Heptaprenylglyceryl phosphate; Heptaprenylglycerol; Diacetylheptaprenylglycerol

This pathway is Glycerophospholipid metabolism - Bacillus licheniformis ATCC 14580.
KEGG pathway bli00564
Class: Metabolism > Lipid metabolism

## Modules complete in this genome
Phosphatidylethanolamine (PE) biosynthesis, PA => PS => PE (M00093)

## Related pathways
Glycolysis / Gluconeogenesis; Glycine, serine and threonine metabolism; Glycerolipid metabolism; Inositol phosphate metabolism; Pyruvate metabolism
